Organism: Cohnella endophytica. Proteins placed by automatic annotation (unreviewed entries).

Member: glucose-1-phosphate adenylyltransferase (EC 2.7.7.27). Genes: glgC (D7Z26_04360, A0A494YBA7)
  alpha-D-glucose 1-phosphate + ATP + H(+) = ADP-alpha-D-glucose + diphosphate [RHEA:12120]
Member: starch synthase (EC 2.4.1.21). Genes: glgA (D7Z26_04350, A0A494Y572)
  [(1->4)-alpha-D-glucosyl](n) + ADP-alpha-D-glucose = [(1->4)-alpha-D-glucosyl](n+1) + ADP + H(+) [RHEA:18189]
Other members. Genes: glgB (D7Z26_04365, A0A494Y964)

Pathway: glycogen biosynthesis (glycan biosynthesis) in Cohnella endophytica.
